A KEGG organism pathway
Organism: Rodentibacter haemolyticus (Prokaryotes > Bacteria > other Gammaproteobacteria > Rodentibacter)
Genes are placed on KEGG's reference pathway by orthology. The organism may not use every step.
Only part of this genome's gene assignments is listed here.

Reaction sequence 1:
(1) 3-Phospho-D-glycerate => 3-Phosphonooxypyruvate. 3-Phospho-D-glycerate + NAD+ <=> 3-Phosphonooxypyruvate + NADH + H+ (R01513, EC 1.1.1.95). Catalysed by D-3-phosphoglycerate dehydrogenase / 2-oxoglutarate reductase: serA (IHV77_06820).
(2) 3-Phosphonooxypyruvate => O-Phospho-L-serine. O-Phospho-L-serine + 2-Oxoglutarate <=> 3-Phosphonooxypyruvate + L-Glutamate (R04173, EC 2.6.1.52). Catalysed by phosphoserine aminotransferase: serC (IHV77_10880).
(3) O-Phospho-L-serine => L-Serine. O-Phospho-L-serine + H2O <=> L-Serine + Orthophosphate (R00582, EC 3.1.3.3). Catalysed by phosphoserine phosphatase: serB (IHV77_08505).

Reaction sequence 2 (genes listed for only part of it):
(1) Glycine => L-Serine. 5,10-Methylenetetrahydrofolate + Glycine + H2O <=> Tetrahydrofolate + L-Serine (R00945, EC 2.1.2.1). Catalysed by glycine hydroxymethyltransferase: IHV77_05410.
(2) L-Serine => Hydroxypyruvate. Reaction R00588.
(3) Hydroxypyruvate => D-Glycerate. D-Glycerate + NAD+ <=> Hydroxypyruvate + NADH + H+ (R01388, EC 1.1.1.29). Catalysed by glycerate dehydrogenase: IHV77_00520.
(4) D-Glycerate => 2-Phospho-D-glycerate. Reaction R08572.
(5) 2-Phospho-D-glycerate <=> Phosphoenolpyruvate. 2-Phospho-D-glycerate <=> Phosphoenolpyruvate + H2O (R00658, EC 4.2.1.11). Catalysed by enolase 1/2/3: eno (IHV77_08555).
(6) Phosphoenolpyruvate => Oxaloacetate. Orthophosphate + Oxaloacetate <=> H2O + Phosphoenolpyruvate + CO2 (R00345, EC 4.1.1.31). Catalysed by phosphoenolpyruvate carboxylase: ppc (IHV77_11340).
(7) Oxaloacetate => (S)-Malate. (S)-Malate + NAD+ <=> Oxaloacetate + NADH + H+ (R00342, EC 1.1.1.37). Catalysed by malate dehydrogenase: mdh (IHV77_00315).
(8) (S)-Malate => L-Malyl-CoA. Reaction R01256.
(9) L-Malyl-CoA => Glyoxylate. Reaction R00473.
(10) Glyoxylate => Glycine. Reaction R00588.

Reaction sequence 3 (genes listed for only part of it):
(1) Formaldehyde => Glycerone. Reaction R01440.
(2) Glycerone => Glycerone phosphate. Reaction R01011.
(3) Glycerone phosphate <=> D-Fructose 1,6-bisphosphate. D-Fructose 1,6-bisphosphate <=> Glycerone phosphate + D-Glyceraldehyde 3-phosphate (R01068, EC 4.1.2.13). Catalysed by fructose-bisphosphate aldolase, class II: fbaA (IHV77_08600).
(4) D-Fructose 1,6-bisphosphate => D-Fructose 6-phosphate. D-Fructose 1,6-bisphosphate + H2O <=> D-Fructose 6-phosphate + Orthophosphate (R00762, EC 3.1.3.11). Catalysed by fructose-1,6-bisphosphatase II: glpX (IHV77_06270); fructose-1,6-bisphosphatase I: fbp (IHV77_10825).

Further reactions:
Acetate <=> Acetyl phosphate. ATP + Acetate <=> ADP + Acetyl phosphate (R00315, EC 2.7.2.1). Catalysed by acetate kinase: IHV77_02230.
Acetyl phosphate <=> Acetyl-CoA. Acetyl-CoA + Orthophosphate <=> CoA + Acetyl phosphate (R00230, EC 2.3.1.8). Catalysed by phosphate acetyltransferase: pta (IHV77_02235).
(2R)-3-Sulfolactate => 3-Sulfopyruvate. (2R)-3-Sulfolactate + NAD+ <=> 3-Sulfopyruvate + NADH + H+ (R07136, EC 1.1.1.37). Catalysed by malate dehydrogenase: mdh.
D-Fructose 6-phosphate => D-Fructose 1,6-bisphosphate. ATP + D-Fructose 6-phosphate <=> ADP + D-Fructose 1,6-bisphosphate (R00756, EC 2.7.1.11). Catalysed by 6-phosphofructokinase 1: pfkA (IHV77_07750).
L-Serine => 5,10-Methylenetetrahydromethanopterin. L-Serine + 5,6,7,8-Tetrahydromethanopterin <=> 5,10-Methylenetetrahydromethanopterin + Glycine + H2O (R09099, EC 2.1.2.1). Catalysed by glycine hydroxymethyltransferase: IHV77_05410.
2-Phospho-D-glycerate <=> 3-Phospho-D-glycerate (R01518, EC 5.4.2.11). Catalysed by 2,3-bisphosphoglycerate-dependent phosphoglycerate mutase: IHV77_04390.
Formate => CO2. Formate + NAD+ <=> H+ + CO2 + NADH (R00519, EC 1.17.1.9). Catalysed by formate dehydrogenase major subunit: fdnG (IHV77_02100); formate dehydrogenase iron-sulfur subunit: fdxH (IHV77_02105).
Trimethylamine N-oxide => Trimethylamine. Trimethylamine + 2 Ferricytochrome c + H2O <=> Trimethylamine N-oxide + 2 Ferrocytochrome c + 2 H+ (R02560, EC 1.7.2.3). Catalysed by trimethylamine-N-oxide reductase (cytochrome c): torA (IHV77_08725).

This pathway is Methane metabolism - Rodentibacter haemolyticus.
KEGG pathway rhae00680
Class: Metabolism > Energy metabolism

Methane is metabolized principally by methanotrophs and methanogens in the global carbon cycle. Methanotrophs consume methane as the only source of carbon, while methanogens produce methane as a metabolic byproduct. Methylotrophs, which are microorganisms that can obtain energy for growth by oxidizing one-carbon compounds, such as methanol and methane, are situated between methanotrophs and methanogens. Methanogens can obtain energy for growth by converting a limited number of substrates to methane under anaerobic conditions. Three types of methanogenic pathways are known: CO2 to methane, methanol to methane, and acetate to methane. Methanogens use 2-mercaptoethanesulfonate (CoM; coenzyme M) as the terminal methyl carrier in methanogenesis and have four enzymes for CoM biosynthesis. Coenzyme B-Coenzyme M heterodisulfide reductase (Hdr), requiring for the final reaction steps of methanogenic pathway, is divided into two types: cytoplasmic HdrABC in most methanogens and membrane-bound HdrED in Methanosarcina species. In methanotrophs and methyltrophs methane is oxidized to form formaldehyde, which is at the diverging point for further oxidation to CO2 for energy source and assimilation for biosynthesis. There are three pathways that convert formaldehyde to C2 or C3 compounds: serine pathway, ribulose monophosphate pathway, and xylulose monophosphate pathway. The first two pathways are found in prokaryotes and the third is found in yeast. As a special case of methylotrophs, various amines can be used as carbon sources in trimethylamine metabolism.

Modules complete in this genome:
Serine biosynthesis, glycerate-3P => serine (M00020)
